UDP-alpha-D-xylose biosynthesis in Juglans regia

Class: Nucleotide-sugar biosynthesis. Proteins placed by automatic annotation (unreviewed entries).

Sub-pathway: UDP-alpha-D-xylose from UDP-alpha-D-glucuronate
Step 1 of 1: UDP-glucuronate decarboxylase (EC 4.1.1.35). Genes: LOC108983505 (A0A2I4DU74), LOC108986350 (A0A2I4E4Z9), LOC109008364 (A0A6P9E2B8)
  UDP-alpha-D-glucuronate + H(+) = UDP-alpha-D-xylose + CO2 [RHEA:23916]

Not placed at a step:
Other members. Genes: LOC108986871 (A0A2I4E748), LOC108994716 (A0A2I4F1S3), LOC109006382 (A0A2I4GBB4), LOC109019715 (A0A2I4HN71)
